AGORA2 Coprobacillus cateniformis D6: Cell wall biosynthesis
Organism: Coprobacillus cateniformis D6
45 reactions and 37 genes.

1. N-Acetyl-D-glucosamine(anhydrous)N-Acetylmuramyl-tripeptide amidase (AGM3PA)
   N-Acetyl-D-glucosamine(anhydrous)N-Acetylmuramyl-tripeptide + H2O → L-alanine-D-glutamate-meso-2,6-diaminoheptanedioate + N-Acetyl-D-glucosamine(anhydrous)N-Acetylmuramic acid  (cytosol)
   Genes: HMPREF0273_RS0110090 or HMPREF0273_RS0104290 or HMPREF0273_RS0111225 or HMPREF0273_RS0116250 or HMPREF0273_RS0114115 or HMPREF0273_RS0119085 or HMPREF0273_RS0104285

2. N-Acetyl-D-glucosamine(anhydrous)N-Acetylmuramyl-tetrapeptide amidase (AGM4PA)
   N-Acetyl-D-glucosamine(anhydrous)N-Acetylmuramyl-tetrapeptide + H2O → L-alanine-D-glutamate-meso-2,6-diaminoheptanedioate-D-alanine + N-Acetyl-D-glucosamine(anhydrous)N-Acetylmuramic acid  (cytosol)
   Genes: HMPREF0273_RS0104285 or HMPREF0273_RS0119085 or HMPREF0273_RS0114115 or HMPREF0273_RS0116250 or HMPREF0273_RS0111225 or HMPREF0273_RS0104290 or HMPREF0273_RS0110090

3. N-Acetyl-D-glucosamine(anhydrous)N-Acetylmuramyl-tetrapeptide beta -1,4-N-acetylglucosaminidase (AGM4PH)
   N-Acetyl-D-glucosamine(anhydrous)N-Acetylmuramyl-tetrapeptide + H2O → N-acetyl-D-glucosamine + 1,6-anhydrous-N-Acetylmuramyl-tetrapeptide  (cytosol)
   Genes: HMPREF0273_RS0112555

4. anhydrous-N-Acetylmuramyl-tetrapeptide amidase (AM4PA)
   1,6-anhydrous-N-Acetylmuramyl-tetrapeptide + H2O → L-alanine-D-glutamate-meso-2,6-diaminoheptanedioate-D-alanine + 1,6-anhydrous-N-Acetylmuramate  (cytosol)
   Genes: HMPREF0273_RS0116250 or HMPREF0273_RS0114115 or HMPREF0273_RS0119085 or HMPREF0273_RS0104285 or HMPREF0273_RS0110090 or HMPREF0273_RS0104290 or HMPREF0273_RS0111225

5. 1,6-anhydrous-N-Acetylmuramate kinase (ANHMK)
   1,6-anhydrous-N-Acetylmuramate + ATP + H2O → N-acetylmuramate 6-phosphate + ADP + H+  (cytosol)
   Genes: anmK

6. N-acetylmuramate 6-phosphate hydrolase (ACM6PH), EC 4.2.1.126
   N-acetylmuramate 6-phosphate + H2O → N-acetyl-D-glucosamine 6-phosphate(2-) + D-lactate  (cytosol)
   Genes: murQ or murQ

7. anhydrous-N-Acetylmuramyl-tripeptide amidase (AM3PA)
   1,6-anhydrous-N-Acetylmuramyl-tripeptide + H2O → L-alanine-D-glutamate-meso-2,6-diaminoheptanedioate + 1,6-anhydrous-N-Acetylmuramate  (cytosol)
   Genes: HMPREF0273_RS0111225 or HMPREF0273_RS0104290 or HMPREF0273_RS0110090 or HMPREF0273_RS0104285 or HMPREF0273_RS0119085 or HMPREF0273_RS0114115 or HMPREF0273_RS0116250

8. CDP-glycerol polyglycerophosphate glycerophosphotransferase (CDPGLYCGPT)
   N-Acetyl-beta-D-mannosaminyl-1,4-N-acetyl-D- glucosaminyldiphosphoundecaprenol + 45 CDPglycerol ⇌ 45 CMP + 45 H+ + Prenol-45n teichoic acid  (cytosol)

9. D-alanine-polyphosphoribitol ligase (ALAPGPL)
   45 D-alanine + 45 ATP + Prenol-45n teichoic acid → 45 AMP + 45 H2O + 45 Diphosphate + Prenol-45n teichoic acid-alanine substituted  (cytosol)

10. Teichoic acid D-alanine substituted export (TECAAE)
   Peptidoglycan polymer (n-1 subunits) + Prenol-45n teichoic acid-alanine substituted ⇌ glycerol teichoic acid (n=45), linked, D-ala substituted + Undecaprenyl phosphate  (cytosol)
   Genes: (HMPREF0273_RS0100045 or HMPREF0273_RS0104900) and HMPREF0273_RS0104905

11. UDP-N-acetylglucosamine:undecaprenylphosphate N-acetylglucosamine -1-phosphate transferase (ACGAMT), EC 2.7.8.33
   UDP-N-acetyl-alpha-D-glucosamine(2-) + Undecaprenyl phosphate → UMP + Undecaprenyl diphospho N-acetyl-glucosamine  (cytosol)
   Genes: HMPREF0273_RS0110600

12. Minor teichoic acid synthesis (n=30) (TECA4S)
   H2O + 30 UDP-N-acetyl-D-galactosamine(2-) + 30 UDPglucose ⇌ minor teichoic acid (acetylgalactosamine glucose phosphate, n=30) + 30 UDP + 30 UMP  (cytosol)

13. phospho-N-acetylmuramoyl-pentapeptide-transferase (gamma-glutamate) (PAPPT2), EC 2.7.8.13
   UDP-N-acetylmuramoyl-L-alanyl-gamma-D-glutamyl-L-lysyl-D-alanyl-D-alanine + Undecaprenyl phosphate → Undecaprenyl-diphospho-N-acetylmuramoyl-L-alanyl-gamma-D-glutamyl-L-lysyl-D-alanyl-D-alanine + UMP  (cytosol)
   Genes: mraY

14. UDP-N-acetylglucosamine-N-acetylmuramyl-(pentapeptide)pyrophosphoryl-undecaprenol N-acetylglucosamine transferase (UAGPT2), EC 2.4.1.227
   Undecaprenyl-diphospho-N-acetylmuramoyl-L-alanyl-gamma-D-glutamyl-L-lysyl-D-alanyl-D-alanine + UDP-N-acetyl-alpha-D-glucosamine(2-) → H+ + Undecaprenyl-diphospho-N-acetylmuramoyl-(N-acetylglucosamine)-L-alanyl-gamma-D-glutamyl-L-lysyl-D-alanyl-D-alanine + UDP  (cytosol)
   Genes: murG

15. phospho-N-acetylmuramoyl-pentapeptide-transferase (meso-2,6-diaminopimelate) (PAPPT3), EC 2.7.8.13
   Undecaprenyl phosphate + UDP-N-acetylmuramoyl-L-alanyl-D-glutamyl-meso-2,6-diaminopimeloyl-D-alanyl-D-alanine → Undecaprenyl-diphospho-N-acetylmuramoyl-L-alanyl-D-glutamyl-meso-2,6-diaminopimeloyl-D-alanyl-D-alanine + UMP  (cytosol)
   Genes: mraY

16. UDP-N-acetylglucosamine-N-acetylmuramyl-(pentapeptide)pyrophosphoryl-undecaprenol N-acetylglucosamine transferase (UAGPT3), EC 2.4.1.227
   UDP-N-acetyl-alpha-D-glucosamine(2-) + Undecaprenyl-diphospho-N-acetylmuramoyl-L-alanyl-D-glutamyl-meso-2,6-diaminopimeloyl-D-alanyl-D-alanine → H+ + Undecaprenyl-diphospho-N-acetylmuramoyl-(N-acetylglucosamine)-L-ala-D-glu-meso-2,6-diaminopimeloyl-D-ala-D-ala + UDP  (cytosol)
   Genes: murG

17. Peptidoglycan subunit synthesis (PEPGLY)
   Peptidoglycan polymer (n-1 subunits) + H+ + Undecaprenyl-diphospho-N-acetylmuramoyl-(N-acetylglucosamine)-L-ala-D-glu-meso-2,6-diaminopimeloyl-D-ala-D-ala → Peptidoglycan polymer (n subunits) + CO2 + Undecaprenyl diphosphate  (cytosol)
   Genes: HMPREF0273_RS0118225 or HMPREF0273_RS0117880 or HMPREF0273_RS0106320

18. undecaprenyl-diphosphatase (UDCPDP), EC 3.6.1.27
   H2O + Undecaprenyl diphosphate → H+ + phosphate + Undecaprenyl phosphate  (cytosol)
   Genes: HMPREF0273_RS0114550 or HMPREF0273_RS0100845

19. Teichoic acid glucose substituted export (TECAGE)
   Peptidoglycan polymer (n-1 subunits) + Prenol-45n teichoic acid-glucose substituted ⇌ glycerol teichoic acid (n=45), linked, glucose substituted + Undecaprenyl phosphate  (cytosol)
   Genes: (HMPREF0273_RS0104900 or HMPREF0273_RS0100045) and HMPREF0273_RS0104905

20. Teichoic acid unsubstituted export (TECAUE)
   Peptidoglycan polymer (n-1 subunits) + Prenol-45n teichoic acid ⇌ glycerol teichoic acid (n=45), linked, unsubstituted + Undecaprenyl phosphate  (cytosol)
   Genes: (HMPREF0273_RS0100045 or HMPREF0273_RS0104900) and HMPREF0273_RS0104905

21. Polyglycerol-phosphate alpha-glucosyltransferase (PGPGT)
   Prenol-45n teichoic acid + 45 UDPglucose ⇌ 45 H+ + Prenol-45n teichoic acid-glucose substituted + 45 UDP  (cytosol)

22. glucosamine-1-phosphate N-acetyltransferase (G1PACT), EC 2.3.1.157
   Acetyl-CoA + D-Glucosamine 1-phosphate → N-Acetyl-D-glucosamine 1-phosphate + CoA + H+  (cytosol)
   Genes: glmU and glmU

23. murein D,D-carboxypeptidase (murein5px4p) (periplasm) (MDDCP1)
   H2O + two disacharide linked murein units, pentapeptide crosslinked tetrapeptide (A2pm->D-ala) (middle of chain) ⇌ D-alanine + two disacharide linked murein units, tetrapeptide corsslinked tetrapeptide (A2pm->D-ala) (middle of chain)  (cytosol)
   Genes: HMPREF0273_RS0118055 or HMPREF0273_RS0115535 or HMPREF0273_RS0118115 or HMPREF0273_RS0100180 or HMPREF0273_RS0100935 or HMPREF0273_RS0101940 or HMPREF0273_RS0103135 or HMPREF0273_RS0111605

24. murein D,D-carboxypeptidase (murein5p4p) (periplasm) (MDDCP4)
   H2O + two linked disacharide pentapeptide and tetrapeptide murein units (uncrosslinked, middle of chain) ⇌ D-alanine + two linked disacharide tetrapeptide murein units (uncrosslinked, middle of chain)  (cytosol)
   Genes: HMPREF0273_RS0115535 or HMPREF0273_RS0100180 or HMPREF0273_RS0118115 or HMPREF0273_RS0118055 or HMPREF0273_RS0101940 or HMPREF0273_RS0111605 or HMPREF0273_RS0103135 or HMPREF0273_RS0100935

25. Stearoyl-lipoteichoic acid synthesis n=24 unlinked D-alanine substituted (TECA3S180)
   24 D-alanine + 24 ATP + Stearoyllipoteichoic acid (n=24), linked, unsubstituted → 24 AMP + 24 H2O + 24 Diphosphate + Stearoyllipoteichoic acid (n=24), linked, D-alanine substituted  (cytosol)

26. murein D,D-endopeptidase (murein4px4p) (periplasm) (MDDEP1)
   H2O + two disacharide linked murein units, tetrapeptide corsslinked tetrapeptide (A2pm->D-ala) (middle of chain) ⇌ two linked disacharide tetrapeptide murein units (uncrosslinked, middle of chain)  (cytosol)
   Genes: HMPREF0273_RS0100935 or HMPREF0273_RS0103135 or HMPREF0273_RS0111605 or HMPREF0273_RS0101940 or HMPREF0273_RS0118055 or HMPREF0273_RS0118115 or HMPREF0273_RS0100180 or HMPREF0273_RS0115535

27. murein D,D-endopeptidase (murein4px4px4p) (periplasm) (MDDEP4)
   H2O + three disacharide linked murein units (tetrapeptide crosslinked tetrapeptide (A2pm->D-ala) & tetrapeptide corsslinked tetrapepti... <Preview truncated at 128 characters> ⇌ three disacharide linked murein units (tetrapeptide crosslinked tetrapeptide (A2pm->D-ala), one uncrosslinked tetrapaptide) (mid... <Preview truncated at 128 characters>  (cytosol)
   Genes: HMPREF0273_RS0100935 or HMPREF0273_RS0103135 or HMPREF0273_RS0111605 or HMPREF0273_RS0101940 or HMPREF0273_RS0118055 or HMPREF0273_RS0118115 or HMPREF0273_RS0100180 or HMPREF0273_RS0115535

28. phosphoglucosamine mutase (PGAMT), EC 5.4.2.10
   D-Glucosamine 1-phosphate ⇌ D-Glucosamine 6-phosphate  (cytosol)
   Genes: glmM

29. Stearoyl-UDP-glucosyltransferase monoglucosyl (SUDPMGT)
   1,2-Diacyl-sn-glycerol (dioctadecanoyl, n-C18:0) + UDPglucose → H+ + Monoglucosyl-1,2 distearoylglycerol + UDP  (cytosol)

30. Stearoyl-UDP-glucosyltransferase diglucosyl (SUDPDGT)
   Monoglucosyl-1,2 distearoylglycerol + UDPglucose → Diglucosyl-1,2 distearoylglycerol + H+ + UDP  (cytosol)

31. stearoyl-lipoteichoic acid synthesis (n=24), linked, unsubstituted (TECA1S180), EC 2.7.8.12
   24 CDPglycerol + Diglucosyl-1,2 distearoylglycerol ⇌ 24 CMP + 24 H+ + Stearoyllipoteichoic acid (n=24), linked, unsubstituted  (cytosol)

32. Stearoyl-lipoteichoic acsd synthesis n=24 linked glucose substituted (TECA2S180)
   Stearoyllipoteichoic acid (n=24), linked, unsubstituted + 24 UDPglucose ⇌ 24 H+ + Stearoyllipoteichoic acid (n=24), linked, glucose substituted + 24 UDP  (cytosol)

33. stearoyl-lipoteichoic acid synthesis (n=24), linked, N-acetylglucosamine substituted (TECA5S180), EC 2.7.8.-
   Stearoyllipoteichoic acid (n=24), linked, unsubstituted + 24 UDP-N-acetyl-alpha-D-glucosamine(2-) ⇌ 24 H+ + Stearoyllipoteichoic acid (n=24), linked, N-acetyl-D-glucosamine + 24 UDP  (cytosol)
   Genes: HMPREF0273_RS0110600

34. myristoyl-lipoteichoic acid synthesis (n=24), linked, N-acetylglucosamine substituted (TECA5S140), EC 2.7.8.-
   Myristoyllipoteichoic acid (n=24), linked, unsubstituted + 24 UDP-N-acetyl-alpha-D-glucosamine(2-) ⇌ 24 H+ + Myristoyllipoteichoic acid (n=24), linked, N-acetyl-D-glucosamine + 24 UDP  (cytosol)
   Genes: HMPREF0273_RS0110600

35. palmitoyl-lipoteichoic acid synthesis (n=24), linked, N-acetylglucosamine substituted (TECA5S160), EC 2.7.8.-
   Palmitoyllipoteichoic acid (n=24), linked, unsubstituted + 24 UDP-N-acetyl-alpha-D-glucosamine(2-) ⇌ 24 H+ + Palmitoyllipoteichoic acid (n=24), linked, N-acetyl-D-glucosamine + 24 UDP  (cytosol)
   Genes: HMPREF0273_RS0110600

36. anteisopentadecanoyl-lipoteichoic acid synthesis (n=24), linked, N-acetylglucosamine substituted (TECA5SAI15), EC 2.7.8.-
   Anteisopentadecanoyllipoteichoic acid (n=24), linked, unsubstituted + 24 UDP-N-acetyl-alpha-D-glucosamine(2-) ⇌ Anteisopentadecanoyllipoteichoic acid (n=24), linked, N-acetyl-D-glucosamine + 24 H+ + 24 UDP  (cytosol)
   Genes: HMPREF0273_RS0110600

37. isotetradecanoyl-lipoteichoic acid synthesis (n=24), linked, N-acetylglucosamine substituted (TECA5SI14), EC 2.7.8.-
   Isotetradecanoyllipoteichoic acid (n=24), linked, unsubstituted + 24 UDP-N-acetyl-alpha-D-glucosamine(2-) ⇌ 24 H+ + Isotetradecanoyllipoteichoic acid (n=24), linked, N-acetyl-D-glucosamine + 24 UDP  (cytosol)
   Genes: HMPREF0273_RS0110600

38. isopentadecanoyl-lipoteichoic acid synthesis (n=24), linked, N-acetylglucosamine substituted (TECA5SI15), EC 2.7.8.-
   Isopentadecanoyllipoteichoic acid (n=24), linked, unsubstituted + 24 UDP-N-acetyl-alpha-D-glucosamine(2-) ⇌ 24 H+ + Isopentadecanoyllipoteichoic acid (n=24), linked, N-acetyl-D-glucosamine + 24 UDP  (cytosol)
   Genes: HMPREF0273_RS0110600

39. isohexadecanoyl-lipoteichoic acid synthesis (n=24), linked, N-acetylglucosamine substituted (TECA5SI16), EC 2.7.8.-
   Isohexadecanoyllipoteichoic acid (n=24), linked, unsubstituted + 24 UDP-N-acetyl-alpha-D-glucosamine(2-) ⇌ 24 H+ + Isohexadecanoyllipoteichoic acid (n=24), linked, N-acetyl-D-glucosamine + 24 UDP  (cytosol)
   Genes: HMPREF0273_RS0110600

40. UDP-N-acetylmuramoyl-L-alanyl-D-glutamyl-L-lysine:alanyl-D-alanine (UAAGLAA)
   D-Alanyl-D-alanine + ATP + UDP-N-acetylmuramoyl-L-alanyl-gamma-D-glutamyl-L-lysine ⇌ ADP + H+ + phosphate + UDP-N-acetylmuramoyl-L-alanyl-gamma-D-glutamyl-L-lysyl-D-alanyl-D-alanine  (cytosol)
   Genes: HMPREF0273_RS0112990

41. UDP-N-acetylenolpyruvoylglucosamine reductase (UAPGR), EC 1.1.1.158
   H+ + NADPH + UDP-N-acetyl-3-O-(1-carboxyvinyl)-D-glucosamine → NADP+ + UDP-N-acetylmuramate  (cytosol)
   Genes: murB or murB

42. UDP-N-acetylmuramoyl-L-alanine synthetase (UAMAS), EC 6.3.2.8
   L-alanine + ATP + UDP-N-acetylmuramate → ADP + H+ + phosphate + UDP-N-acetylmuramoyl-L-alanine  (cytosol)
   Genes: HMPREF0273_RS0100385

43. UDP-N-acetylmuramoyl-L-alanyl-D-glutamate synthetase (UAMAGS), EC 6.3.2.9
   ATP + D-Glutamate + UDP-N-acetylmuramoyl-L-alanine → ADP + H+ + phosphate + UDP-N-acetylmuramoyl-L-alanyl-D-glutamate  (cytosol)
   Genes: murD

44. UDP-N-acetylmuramoyl-L-alanyl-D-glutamyl-meso-2,6-diaminopimelate synthetase (UAAGDS), EC 6.3.2.13
   meso-2,6-Diaminoheptanedioate + ATP + UDP-N-acetylmuramoyl-L-alanyl-D-glutamate → ADP + H+ + phosphate + UDP-N-acetylmuramoyl-L-alanyl-D-gamma-glutamyl-meso-2,6-diaminopimelate  (cytosol)
   Genes: HMPREF0273_RS0101890 or HMPREF0273_RS0114200

45. UDP-N-acetylmuramoyl-L-alanyl-D-glutamyl-meso-2,6-diaminopimeloyl-D-alanyl-D-alanine synthetase (UGMDDS), EC 6.3.2.15
   D-Alanyl-D-alanine + ATP + UDP-N-acetylmuramoyl-L-alanyl-D-gamma-glutamyl-meso-2,6-diaminopimelate → ADP + H+ + phosphate + UDP-N-acetylmuramoyl-L-alanyl-D-glutamyl-meso-2,6-diaminopimeloyl-D-alanyl-D-alanine  (cytosol)
   Genes: HMPREF0273_RS0112990